# Cationic antimicrobial peptide (CAMP) resistance - Stutzerimonas stutzeri CCUG 29243
KEGG pathway psc01503
Organism: Stutzerimonas stutzeri CCUG 29243 (Prokaryotes > Bacteria > other Gammaproteobacteria > Stutzerimonas)
Projected from a reference pathway through KEGG orthologs, so not all of it need apply to this organism.
Class: Human Diseases > Drug resistance: antimicrobial

Interactions and regulation (reference wiring, genes placed by orthology)
  Key: -> activation, -| inhibition, => induced expression, =| repressed expression, --- binding, -+- dissociation, ..> indirect effect, -/- lost interaction, ... state change.
  C18G peptide -> A458_19445 [phoQ]
  A458_19445 [phoQ] -> A458_19440 [phoP]
  A458_13040 [cpxR] => A458_03095 [amiABC]; A458_10695 [ldtA_B_C_E]; A458_05770 [degP]; A458_00985 [dsbA]
  A458_01600 [acrA] --- A458_01605 [acrB]/A458_04955 [acrB]
  the complex of A458_01600 [acrA] + A458_01605 [acrB]/A458_04955 [acrB] --- A458_02330 [tolC]/A458_02360 [tolC]
  A458_08315 [lpxA] -> KDO2-lipid A

Genes
  A458_19445: two-component sensor PhoQ [K07637; EC 2.7.13.3]
  A458_19440: two-component response regulator PhoP [K07660]
  A458_13040: DNA-binding response regulator [K07662]
  A458_03095: N-acetylmuramoyl-L-alanine amidase [K01448; EC 3.5.1.28]
  A458_10695: ErfK/YbiS/YcfS/YnhG family protein [K19236]
  A458_05770: serine protease MucD [K04771; EC 3.4.21.107]
  A458_00985: thiol:disulfide interchange protein DsbA [K03673; EC 1.8.4.15]
  A458_08910: peptidyl-prolyl cis-trans isomerase
  A458_01600: multidrug/solvent RND membrane fusion protein [K03585]
  A458_01605: multidrug/solvent RND transporter TtgB [K18138]
  A458_04955: multidrug efflux protein [K18138]
  A458_02330: outer membrane efflux protein TolC [K12340]
  A458_02360: outer membrane efflux protein [K12340]
  A458_08315: UDP-N-acetylglucosamine acyltransferase [K00677; EC 2.3.1.129]
